Transport, Inner Membrane in Thermococcus barophilus MP
Subsystem of KBase model GCF_000151105.2, a genome-scale metabolic model of Thermococcus barophilus MP. It holds 9 reactions and 16 genes.
The model file names no subsystems; reactions are grouped by the subsystem or pathway that their identifiers have in BiGG, VMH, KEGG or MetaCyc, so a group may be only a fragment of its pathway.

1. Cob(1)alamin transport via ABC system (rxn10147_c0), EC 3.6.3.33
   H2O [cytosol] + ATP [cytosol] + Cbl [extracellular space] -> ADP [cytosol] + Phosphate [cytosol] + H+ [cytosol] + Cbl [cytosol]
   Genes: TERMP_RS02765 and TERMP_RS03100 and TERMP_RS10875

2. Na+/glutamate symport (rxn05298_c0)
   L-Glutamate [extracellular space] + Na+ [extracellular space] <-> L-Glutamate [cytosol] + Na+ [cytosol]
   Genes: TERMP_RS01470

3. ATP phosphohydrolase (disaccharide-importing) (rxn05608_c0), EC 3.6.3.18
   H2O [cytosol] + ATP [cytosol] + Amylotriose [extracellular space] -> ADP [cytosol] + Phosphate [cytosol] + H+ [cytosol] + Amylotriose [cytosol]
   Genes: TERMP_RS05655 and TERMP_RS01415 and TERMP_RS08205 and TERMP_RS01410 and TERMP_RS01405 and TERMP_RS08195 and TERMP_RS08185

4. Maltose-ABC transport (rxn05170_c0), EC 3.6.3.18, 3.6.3.19, 3.A.1.1.-
   H2O [cytosol] + ATP [cytosol] + Maltose [extracellular space] -> ADP [cytosol] + Phosphate [cytosol] + H+ [cytosol] + Maltose [cytosol]
   Genes: TERMP_RS08205 or (TERMP_RS05655 and TERMP_RS01415 and TERMP_RS01410 and TERMP_RS01405 and TERMP_RS08195 and TERMP_RS08185)

5. monosaccharide-transporting ATPase (rxn05160_c0), EC 3.6.3.17
   H2O [cytosol] + ATP [cytosol] + D-Ribose [extracellular space] -> ADP [cytosol] + Phosphate [cytosol] + H+ [cytosol] + D-Ribose [cytosol]
   Genes: TERMP_RS02540 and TERMP_RS02550

6. maltohexaose transport via ABC system (rxn10174_c0)
   H2O [cytosol] + ATP [cytosol] + Maltohexaose [extracellular space] -> ADP [cytosol] + Phosphate [cytosol] + H+ [cytosol] + Maltohexaose [cytosol]
   Genes: TERMP_RS01410 or (TERMP_RS01415 and TERMP_RS08195) or TERMP_RS08205 or (TERMP_RS05655 and TERMP_RS01405 and TERMP_RS08185)

7. thiamine transport via ABC system (rxn05177_c0), EC 7.6.2.p
   H2O [cytosol] + ATP [cytosol] + Thiamin [extracellular space] -> ADP [cytosol] + Phosphate [cytosol] + H+ [cytosol] + Thiamin [cytosol]
   Genes: TERMP_RS07965 and TERMP_RS08615 and TERMP_RS07960

8. D-glucose transport via PEP:Pyr PTS (rxn05226_c0)
   D-Glucose [extracellular space] + Phosphoenolpyruvate [cytosol] -> Pyruvate [cytosol] + D-glucose-6-phosphate [cytosol]

9. manganese transport in via proton symport (rxn05618_c0), EC 2.A.55.-.-
   Mn2+ [extracellular space] + H+ [extracellular space] -> Mn2+ [cytosol] + H+ [cytosol]